Lipopolysaccharide Biosynthesis / Recycling in Alcanivorax dieselolei B5
Subsystem of EMBL GEMs Alcanivorax dieselolei B5, a genome-scale metabolic model of Alcanivorax dieselolei B5. It holds 35 reactions and 19 genes.
The model file names no subsystems; reactions are grouped by the subsystem or pathway that their identifiers have in BiGG, VMH, KEGG or MetaCyc, so a group may be only a fragment of its pathway.

- D-Arabinose 5-phosphate + H2O + Phosphoenolpyruvate => 3-Deoxy-D-manno-octulosonate 8-phosphate + Phosphate in the cytosol. 3-deoxy -D-manno-octulosonic -acid 8-phosphate synthase (EC 2.5.1.55), encoded by WP_014994288.1.
- H2O + 3-Deoxy-D-manno-octulosonate 8-phosphate => 3-Deoxy-D-manno-2-octulosonate + Phosphate in the cytosol. 3-deoxy-manno-octulosonate-8-phosphatase (EC 3.1.3.45), encoded by WP_014995900.1.
- CTP + 3-Deoxy-D-manno-2-octulosonate => CMP-3-deoxy-D-manno-octulosonate + Diphosphate in the cytosol. 3-deoxy-manno-octulosonate cytidylyltransferase (EC 2.7.7.38), encoded by WP_014995144.1.
- CMP-3-deoxy-D-manno-octulosonate + 2,3,2'3'-Tetrakis(beta-hydroxymyristoyl)-D-glucosaminyl-1,6-beta-D-glucosamine 1,4'-bisphosphate => CMP + H+ + KDO-lipid IV(A) in the cytosol. 3-deoxy-D-manno-octulosonic acid transferase (EC 2.4.99.12), encoded by WP_014993026.1.
- CMP-3-deoxy-D-manno-octulosonate + KDO-lipid IV(A) => CMP + H+ + KDO(2)-lipid IV(A) in the cytosol. 3-deoxy-D-manno-octulosonic acid transferase (EC 2.4.99.13), encoded by WP_014993026.1.
- Dodecanoyl-ACP (n-C12:0ACP) + KDO(2)-lipid IV(A) => Acyl carrier protein + KDO(2)-lipid IV(A) with laurate in the cytosol. Endotoxin Synthesis (lauroyl transferase) (EC 2.3.1.241), encoded by WP_041716784.1.
- (R)-3-Hydroxytetradecanoyl-[acyl-carrier protein] + UDP-N-acetyl-D-glucosamine <=> Acyl carrier protein + UDP-3-O-(3-hydroxytetradecanoyl)-N-acetylglucosamine in the cytosol. UDP-N-acetylglucosamine acyltransferase (EC 2.3.1.129), encoded by WP_014994280.1 or (WP_014994280.1 and WP_014995065.1).
- H2O + UDP-3-O-(3-hydroxytetradecanoyl)-N-acetylglucosamine => Acetate + UDP-3-O-(3-hydroxytetradecanoyl)-D-glucosamine in the cytosol. UDP-3-O-acetylglucosamine deacetylase (EC 3.5.1.108), encoded by WP_014995810.1.
- (R)-3-Hydroxytetradecanoyl-[acyl-carrier protein] + UDP-3-O-(3-hydroxytetradecanoyl)-D-glucosamine => Acyl carrier protein + H+ + UDP-2,3-bis(3-hydroxytetradecanoyl)glucosamine in the cytosol. UDP-3-O-(3-hydroxymyristoyl)glucosamine acyltransferase (EC 2.3.1.191), encoded by WP_014994278.1.
- 2,3-Bis(3-hydroxytetradecanoyl)-beta-D-glucosaminyl 1-phosphate + UDP-2,3-bis(3-hydroxytetradecanoyl)glucosamine => H+ + Lipid A Disaccharide + UDP in the cytosol. Lipid A disaccaride synthase (EC 2.4.1.182), encoded by WP_014994281.1.
- ATP + Lipid A Disaccharide => ADP + H+ + 2,3,2'3'-Tetrakis(beta-hydroxymyristoyl)-D-glucosaminyl-1,6-beta-D-glucosamine 1,4'-bisphosphate in the cytosol. Tetraacyldisaccharide 4'kinase (EC 2.7.1.130), encoded by WP_014995145.1.
- H2O + UDP-2,3-bis(3-hydroxytetradecanoyl)glucosamine => 2 H+ + 2,3-Bis(3-hydroxytetradecanoyl)-beta-D-glucosaminyl 1-phosphate + UMP in the cytosol. UDP-sugar hydrolase (EC 3.6.1.54), encoded by WP_014994736.1.
- KDO(2)-lipid IV(A) with laurate + Myristoyl-ACP (n-C14:0ACP) => Acyl carrier protein + KDO(2)-lipid (A) in the cytosol. Endotoxin Synthesis (myristoyl transferase) (EC 2.3.1.243), no gene assigned.
- ADP-L-glycero-D-manno-heptose + KDO(2)-lipid (A) => ADP + H+ + Heptosyl-kdo2-lipidA in the cytosol. Heptosyltransferase I (LPS core synthesis) (EC 2.4), encoded by WP_014993012.1.
- ADP-L-glycero-D-manno-heptose + Heptosyl-kdo2-lipidA => ADP + H+ + Heptosyl-heptosyl-kdo2-lipidA in the cytosol. Heptosyltransferase II (LPS core synthesis) (EC 2), encoded by WP_014993010.1.
- Heptosyl-heptosyl-kdo2-lipidA + UDPglucose => H+ + UDP + Glucosyl-heptosyl-heptosyl-kdo2-lipidA in the cytosol. Glucosyltransferase (LPS core synthesis) (glucosyl-(1->4Hep1)-heptosyl-(1->3)-heptosyl-(1->5)-kdo2-lipidA), no gene assigned.
- ADP-L-glycero-D-manno-heptose + Glucosyl-heptosyl-heptosyl-kdo2-lipidA => ADP + H+ + Heptosyl-glucosyl-heptosyl-heptosyl-kdo2-lipidA in the cytosol. Heptosyltransferase (LPS core synthesis) (heptosyl-(1->3Hep2)-glucosyl-(1->4Hep1)-heptosyl-(1->3)-heptosyl-(1->5)-kdo2-lipidA), no gene assigned.
- ATP [cytosol] + H2O [cytosol] + Heptosyl-glucosyl-heptosyl-heptosyl-kdo2-lipidA [cytosol] => ADP [cytosol] + H+ [cytosol] + Phosphate [cytosol] + Heptosyl-glucosyl-heptosyl-heptosyl-kdo2-lipidA [periplasm]. Geobacter metallireucens modelified lipid A transport via ABC system (periplasm), encoded by WP_014994352.1.
- Undecaprenyl phosphate-4-amino-4-deoxy-L-arabinose + Heptosyl-glucosyl-heptosyl-heptosyl-kdo2-lipidA => Undecaprenyl phosphate + 4-Amino-4-deoxy-L-arabinose modified core oligosaccharide lipid A (G. metallireducens, variant 1) in the periplasm. 4-amino-4-deoxy-L-arabinotransferase (LPS lipid A modification, periplasmic face of membrane)), no gene assigned.
- ATP [cytosol] + H2O [cytosol] + 4-Amino-4-deoxy-L-arabinose modified core oligosaccharide lipid A (G. metallireducens, variant 1) [periplasm] => ADP [cytosol] + H+ [cytosol] + Phosphate [cytosol] + 4-Amino-4-deoxy-L-arabinose modified core oligosaccharide lipid A (G. metallireducens, variant 1) [extracellular space]. G. metallireducens core lipid A transport via ABC system (periplasm to extracellular), no gene assigned.
- Undecaprenyl phosphate [periplasm] => Undecaprenyl phosphate [cytosol]. Undecaprenyl phosphate transport (cytoplasm to periplasm), no gene assigned.
- ATP [cytosol] + H2O [cytosol] + KDO(2)-lipid (A) [cytosol] => ADP [cytosol] + H+ [cytosol] + Phosphate [cytosol] + KDO(2)-lipid (A) [periplasm]. Lipid A transport via ABC system (periplasm), encoded by WP_014994352.1 or WP_014995146.1.
- KDO(2)-lipid (A) [periplasm] => KDO(2)-lipid (A) [extracellular space]. Lipid A transport via vector (periplasm to extracellular), no gene assigned.
- Cis-hexadec-9-enoyl-[acyl-carrier protein] (n-C16:1) + KDO(2)-lipid IV(A) => Acyl carrier protein + KDO(2)-lipid IV(A) with palmitoleoyl in the cytosol. Endotoxin Synthesis (palmitoleoyl ACP), encoded by WP_041716784.1.
- KDO(2)-lipid IV(A) with palmitoleoyl + Myristoyl-ACP (n-C14:0ACP) => Acyl carrier protein + Cold adapted KDO(2)-lipid (A) in the cytosol. Endotoxin Synthesis (myristoyl transferase), no gene assigned.
- ATP [cytosol] + H2O [cytosol] + Cold adapted KDO(2)-lipid (A) [cytosol] => ADP [cytosol] + H+ [cytosol] + Phosphate [cytosol] + Cold adapted KDO(2)-lipid (A) [periplasm]. Lipid (cold) A transport via ABC system (periplasm), encoded by WP_014995146.1.
- Cold adapted KDO(2)-lipid (A) [periplasm] => Cold adapted KDO(2)-lipid (A) [extracellular space]. Cold lipid A transport via vector (periplasm to extracellular), no gene assigned.
- Sedoheptulose 7-phosphate => D-Glycero-D-manno-heptose 7-phosphate in the cytosol. Sedoheptulose 7-phosphate isomerase (EC 5.3.1.28), encoded by WP_085942845.1.
- ATP + D-Glycero-D-manno-heptose 7-phosphate => ADP + D-Glycero-D-manno-heptose 1,7-bisphosphate + H+ in the cytosol. D-glycero-D-manno-heptose 7-phosphate kinase, encoded by WP_014993021.1.
- D-Glycero-D-manno-heptose 1,7-bisphosphate + H2O => D-Glycero-D-manno-heptose 1-phosphate + Phosphate in the cytosol. D-glycero-D-manno-heptose 1,7-bisphosphate phosphatase, no gene assigned.
- ATP + D-Glycero-D-manno-heptose 1-phosphate + H+ => ADP-D-glycero-D-manno-heptose + Diphosphate in the cytosol. D-glycero-D-manno-hepose 1-phosphate adenyltransferase (EC 2.7.7.70), encoded by WP_014993021.1.
- ADP-D-glycero-D-manno-heptose => ADP-L-glycero-D-manno-heptose in the cytosol. ADP-D-glycero-D-manno-heptose epimerase (EC 5.1.3.20), no gene assigned.
- Nicotinamide adenine dinucleotide + UDP-D-glucuronate => CO2 + Nicotinamide adenine dinucleotide - reduced + UDP-4-keto-pyranose in the cytosol. UDP-glucuronate C-4'' decarboxylase (EC 1.1.1.305), no gene assigned.
- L-Glutamate + UDP-4-keto-pyranose <=> 2-Oxoglutarate + Uridine 5''-diphospho-{beta}-4-deoxy-4-amino-L-arabinose in the cytosol. UDP-4''-ketopentose:UDP-4-amino-4-deoxy-L-arabinose aminotransferase (EC 2.6.1.87), encoded by WP_014994076.1.
- Undecaprenyl phosphate-4-amino-4-deoxy-L-arabinose [cytosol] => Undecaprenyl phosphate-4-amino-4-deoxy-L-arabinose [periplasm]. Transport (cytoplasm to periplasm), no gene assigned.